# Protein homeostasis > proteolysis > metallopeptidase activities > M10-class metalloprotease (Matrixin)

Organism: Selaginella moellendorffii
Source: MapMan bin assignment (PLAZA 5.0)

Genes assigned to this bin (2):
- SMO116G0444
- SMO203G0175

Identifier: 19.4.5.3
Parent bin: Protein homeostasis > proteolysis > metallopeptidase activities
